ECM-receptor interaction - Taeniopygia guttata (zebra finch)
KEGG pathway tgu04512
Organism: Taeniopygia guttata (zebra finch) (Eukaryotes > Animals > Birds > Passeriformes)
Projected from a reference pathway through KEGG orthologs, so not all of it need apply to this organism.
Class: Environmental Information Processing > Signaling molecules and interaction

The extracellular matrix (ECM) consists of a complex mixture of structural and functional macromolecules and serves an important role in tissue and organ morphogenesis and in the maintenance of cell and tissue structure and function. Specific interactions between cells and the ECM are mediated by transmembrane molecules, mainly integrins and perhaps also proteoglycans, CD36, or other cell-surface-associated components. These interactions lead to a direct or indirect control of cellular activities such as adhesion, migration, differentiation, proliferation, and apoptosis. In addition, integrins function as mechanoreceptors and provide a force-transmitting physical link between the ECM and the cytoskeleton. Integrins are a family of glycosylated, heterodimeric transmembrane adhesion receptors that consist of noncovalently bound alpha- and beta-subunits.

Interactions and regulation (reference wiring, genes placed by orthology):
COL1A2 group (COL1A2, COL1A1, COL2A1, COL4A2, COL4A3, COL4A1, COL4A5, COL4A4, COL4A6, COL6A2, COL6A3, COL6A1, COL9A1, COL9A3, COL9A2) activates the complex of ITGB1 + ITGA1.
LAMC1 group (LAMC1, LAMB1, LAMA1, LAMA2, LAMA5, LAMA3, LAMA4, LAMB2, LAMB3, LAMB4, LAMC2, LAMC3, 115496947 [LAMB2]) activates the complex of ITGB1 + ITGA1.
COL1A2 group activates the complex of ITGA2 + ITGB1.
LAMC1 group activates the complex of ITGA2 + ITGB1.
FN1 activates the complex of ITGA8 + ITGB1.
VTN activates the complex of ITGA8 + ITGB1.
TNC/TNR activates the complex of ITGA8 + ITGB1.
The complex of NPNT + FREM2/FREM1 + FRAS1 activates the complex of ITGA8 + ITGB1.
VTN activates the complex of ITGAV + ITGB3.
FN1 activates the complex of ITGAV + ITGB3.
VWF activates the complex of ITGAV + ITGB3.
SPP1 activates the complex of ITGAV + ITGB3.
IBSP activates the complex of ITGAV + ITGB3.
DMP1 activates the complex of ITGAV + ITGB3.
MEPE activates the complex of ITGAV + ITGB3.
COL1A2 group activates CD44.
CD44 is linked to Hyaluronic acid via Hyaluronic acid.
FN1 activates CD44.
LAMC1 group activates CD44.
COL1A2 group activates SDC1/SDC4.
FN1 activates SDC1/SDC4.
CHAD activates the complex of ITGA2 + ITGB1.
LAMC1 group activates the complex of ITGA3 + ITGB1.
RELN activates the complex of ITGA3 + ITGB1.
THBS1 group (THBS1, THBS3, COMP, THBS2, THBS4) activates the complex of ITGA3 + ITGB1.
COL1A2 group activates the complex of ITGA3 + ITGB1.
TNC/TNR activates the complex of ITGA9 + ITGB1.
SPP1 activates the complex of ITGA9 + ITGB1.
COL1A2 group activates the complex of ITGA9 + ITGB1.
LAMC1 group activates the complex of ITGA9 + ITGB1.
TNC/TNR activates the complex of ITGAV + ITGB3.
THBS1 group activates the complex of ITGAV + ITGB3.
VTN activates the complex of ITGA2B + ITGB3.
FN1 activates the complex of ITGA2B + ITGB3.
VWF activates the complex of ITGA2B + ITGB3.
THBS1 group activates the complex of ITGA2B + ITGB3.
THBS1 group activates SDC1/SDC4.
TNC/TNR activates SDC1/SDC4.
LAMC1 group activates SV2C/SV2B/SV2A.
FN1 activates the complex of ITGA3 + ITGB1.
FN1 activates the complex of ITGA4 + ITGB1.
SPP1 activates the complex of ITGA4 + ITGB1.
COL1A2 group activates the complex of ITGA10 + ITGB1.
COL1A2 group activates the complex of ITGA11 + ITGB1.
FN1 activates the complex of ITGAV + ITGB1.
VTN activates the complex of ITGAV + ITGB5.
IBSP activates the complex of ITGAV + ITGB5.
SPP1 activates the complex of ITGAV + ITGB5.
FN1 activates ITGAV.
THBS1 group activates CD36.
VWF activates the complex of GP9 + GP1BB + 100222319 [GP1BA] + 115496337 [GP5].
FN1 activates the complex of ITGA5 + ITGB1.
LAMC1 group activates the complex of ITGA6 + ITGB1.
SPP1 activates the complex of ITGAV + ITGB1.
VTN activates the complex of ITGAV + ITGB1.
TNC/TNR activates ITGAV.
COL1A2 group activates the complex of ITGB8 + ITGAV.
FN1 activates the complex of ITGB8 + ITGAV.
LAMC1 group activates the complex of ITGB8 + ITGAV.
LAMC1 group activates DAG1.
AGRN activates DAG1.
HSPG2 activates DAG1.
THBS1 group activates CD47.
LAMC1 group activates ITGB1.
FN1 activates ITGA4.
VTN activates the complex of ITGB8 + ITGAV.
LAMC1 group activates the complex of ITGB4 + ITGA6.
HMMR is linked to Hyaluronic acid via Hyaluronic acid.

Genes:
VWF (100228828): von Willebrand factor precursor [K03900]
THBS3 (100217632): thrombospondin-3 isoform X1 [K04659]
COMP (100218446): cartilage oligomeric matrix protein isoform X4 [K04659]
THBS2 (100221289): thrombospondin-2 isoform X2 [K04659]
THBS4 (100223523): thrombospondin-4 isoform X1 [K04659]
LAMC1 (100220035): laminin, gamma 1 [K05635]
LAMB1 (100222516): laminin, beta 1 [K05636]
LAMA1 (100222025): laminin, alpha 1/2 [K05637]
LAMA2 (100226618): laminin, alpha 1/2 [K05637]
FN1 (100231676): fibronectin isoform X1 [K05717]
ITGB1 (100230947): integrin beta-1 isoform X4 [K05719]
COL1A2 (100221003): collagen type I alpha [K06236]
COL1A1 (115490616): collagen type I alpha [K06236]
COL4A2 (100218909): collagen alpha-2(IV) chain [K06237]
COL4A3 (100221489): collagen alpha-3(IV) chain [K06237]
COL4A1 (100224679): collagen alpha-1(IV) chain [K06237]
COL4A5 (100226545): collagen alpha-5(IV) chain isoform X1 [K06237]
COL4A4 (100227313): collagen alpha-4(IV) chain isoform X1 [K06237]
COL4A6 (105759150): collagen alpha-6(IV) chain isoform X1 [K06237]
COL6A2 (100224039): collagen alpha-2(VI) chain isoform X1 [K06238]
COL6A3 (100225004): collagen alpha-3(VI) chain isoform X1 [K06238]
COL6A1 (100226931): collagen alpha-1(VI) chain [K06238]
LAMA5 (100223855): laminin, alpha 3/5 [K06240]
LAMA3 (100225002): laminin, alpha 3/5 [K06240]
LAMA4 (100228260): laminin, alpha 4 [K06241]
LAMB2 (100222711): laminin, beta 2 [K06243]
115496947: laminin, beta 2 [K06243]
LAMB3 (100219268): laminin, beta 3 [K06244]
LAMB4 (100232151): laminin, beta 4 [K06245]
LAMC2 (100230527): laminin, gamma 2 [K06246]
LAMC3 (100219625): laminin, gamma 3 [K06247]
CHAD (100219841): chondroadherin [K06248]
RELN (100231258): reelin [K06249; EC 3.4.21.-]
SPP1 (100231638): secreted phosphoprotein 1 [K06250]
VTN (100228142): vitronectin [K06251]
TNC (100219574): tenascin [K06252]
TNR (100221864): tenascin [K06252]
IBSP (100225727): integrin binding sialoprotein [K06253]
AGRN (100219336): agrin [K06254]
HSPG2 (115497983): basement membrane-specific heparan sulfate proteoglycan core protein [K06255]
CD44 (100219057): CD44 antigen isoform X6 [K06256]
SDC1 (101233312): syndecan-1 [K06257]
SV2C (100221562): synaptic vesicle glycoprotein 2C [K06258]
SV2B (100222606): synaptic vesicle glycoprotein 2B [K06258]
SV2A (101233546): synaptic vesicle glycoprotein 2A [K06258]
CD36 (100221639): platelet glycoprotein 4 [K06259]
115496337: platelet glycoprotein V [K06260]
100222319: platelet glycoprotein Ib alpha chain-like isoform X1 [K06261]
GP1BB (100218998): platelet glycoprotein Ib beta chain [K06262]
GP9 (115496989): platelet glycoprotein IX isoform X1 [K06263]
DAG1 (100228833): dystroglycan 1 [K06265]
CD47 (100226853): leukocyte surface antigen CD47 isoform X4 [K06266]
HMMR (100229538): hyaluronan mediated motility receptor isoform X2 [K06267]
ITGA2B (115490715): integrin alpha-IIb isoform X2 [K06476]
ITGA1 (100224251): integrin alpha-1 [K06480]
ITGA2 (100221336): integrin alpha-2 isoform X2 [K06481]
ITGA3 (116806654): integrin alpha-3 [K06482]
ITGA4 (100219853): integrin alpha-4 [K06483]
ITGA5 (115491489): integrin alpha-5-like [K06484]
ITGA6 (100221694): integrin alpha-6 isoform X1 [K06485]
ITGAV (100228982): integrin alpha-V [K06487]
ITGB3 (100226539): integrin beta-3 [K06493]
ITGB4 (100231330): integrin beta-4 [K06525]
ITGA8 (100232593): integrin alpha 8 [K06584]
ITGA9 (100222922): integrin alpha 9 [K06585]
ITGA10 (115498440): integrin alpha 10 [K06586]
ITGA11 (100221278): integrin alpha 11 [K06587]
ITGB5 (100222654): integrin beta-5 [K06588]
ITGB8 (100232167): integrin beta-8 isoform X1 [K06591]
NPNT (100218132): nephronectin [K06824]
COL9A1 (100224952): collagen type IX alpha [K08131]
COL9A3 (115497873): collagen type IX alpha [K08131]
COL9A2 (115498284): collagen type IX alpha [K08131]
SDC4 (100224912): syndecan 4 [K16338]
THBS1 (100230636): thrombospondin-1 [K16857]
COL2A1 (100219722): collagen type II alpha [K19719]
DMP1 (105759186): dentin matrix acidic phosphoprotein 1 [K23328]
FRAS1 (100228987): extracelluar matrix protein FRAS1 [K23379]
FREM2 (100218648): FRAS1-related extracelluar matrix protein 1/2 [K23380]
FREM1 (100229309): FRAS1-related extracelluar matrix protein 1/2 [K23380]
MEPE (105759185): matrix extracellular phosphoglycoprotein [K26442]
